Organism: Halomonas eurihalina. Proteins placed by automatic annotation (unreviewed entries).

Sub-pathway: L-leucine from 3-methyl-2-oxobutanoate
Step 1 of 4: 2-isopropylmalate synthase (EC 2.3.3.13). Genes: leuA (FZZ93_17865, A0A5D9CII7)
  3-methyl-2-oxobutanoate + acetyl-CoA + H2O = (2S)-2-isopropylmalate + CoA + H(+) [RHEA:21524]
Step 2 of 4: 3-isopropylmalate dehydratase (EC 4.2.1.33). Genes: leuC (FZZ93_00655, A0A5D9DBD4), leuD (FZZ93_00650, A0A5D9DBW8)
  (2R,3S)-3-isopropylmalate = (2S)-2-isopropylmalate [RHEA:32287]
Step 3 of 4: 3-isopropylmalate dehydrogenase (EC 1.1.1.85). Genes: leuB (FZZ93_00645, A0A5D9DBM3)
  (2R,3S)-3-isopropylmalate + NAD(+) = 4-methyl-2-oxopentanoate + CO2 + NADH [RHEA:32271]
Step 4 of 4: branched-chain-amino-acid transaminase (EC 2.6.1.42). Genes: FZZ93_15585 (A0A5D9CQA2)
  L-valine + 2-oxoglutarate = 3-methyl-2-oxobutanoate + L-glutamate [RHEA:24813]
  L-isoleucine + 2-oxoglutarate = (S)-3-methyl-2-oxopentanoate + L-glutamate [RHEA:24801]
  L-leucine + 2-oxoglutarate = 4-methyl-2-oxopentanoate + L-glutamate [RHEA:18321]

Pathway: L-leucine biosynthesis (amino-acid biosynthesis) in Halomonas eurihalina.
